UDP-alpha-D-glucuronate biosynthesis in Botrytis elliptica

Class: Nucleotide-sugar biosynthesis. Proteins placed by automatic annotation (unreviewed entries).

Sub-pathway: UDP-alpha-D-glucuronate from UDP-alpha-D-glucose
Step 1 of 1: UDP-glucose 6-dehydrogenase (EC 1.1.1.22). Genes: BELL_0434g00090 (A0A4Z1JGA6)
  UDP-alpha-D-glucose + 2 NAD(+) + H2O = UDP-alpha-D-glucuronate + 2 NADH + 3 H(+) [RHEA:23596]
